# Solute transport > carrier-mediated transport > MPC pyruvate carrier complex

Organism: Tripterygium wilfordii
Source: MapMan bin assignment (PLAZA 5.0)

Solute transport > carrier-mediated transport > MPC pyruvate carrier complex > component MPC1 (2):
TWI14G0604, TWI39G0033

Solute transport > carrier-mediated transport > MPC pyruvate carrier complex > component MPC2 (3):
- TWI38G1595
- TWI39G0779
- TWI63G1790

Identifier: 24.2.22
Parent bin: Solute transport > carrier-mediated transport
Child terms with annotated genes: Solute transport > carrier-mediated transport > MPC pyruvate carrier complex > component MPC1 (2); Solute transport > carrier-mediated transport > MPC pyruvate carrier complex > component MPC2 (3)
